Cell cycle organisation > mitosis and meiosis > meiotic recombination > DNA strand exchange > RPA presynaptic filament assembly factor complex
Cucumis sativus L., MapMan bin assignment (PLAZA 5.0)

Identifier: 13.3.5.4.4
Parent bin: Cell cycle organisation > mitosis and meiosis > meiotic recombination > DNA strand exchange
Child terms with annotated genes: Cell cycle organisation > mitosis and meiosis > meiotic recombination > DNA strand exchange > RPA presynaptic filament assembly factor complex > component RPA1 (3); Cell cycle organisation > mitosis and meiosis > meiotic recombination > DNA strand exchange > RPA presynaptic filament assembly factor complex > component RPA2 (2); Cell cycle organisation > mitosis and meiosis > meiotic recombination > DNA strand exchange > RPA presynaptic filament assembly factor complex > component RPA3 (2)

Cell cycle organisation > mitosis and meiosis > meiotic recombination > DNA strand exchange > RPA presynaptic filament assembly factor complex > component RPA1 (3):
CsaV3_1G002970, CsaV3_2G001260, CsaV3_3G001070

Cell cycle organisation > mitosis and meiosis > meiotic recombination > DNA strand exchange > RPA presynaptic filament assembly factor complex > component RPA2 (2):
CsaV3_1G031640 CsaV3_3G046980

Cell cycle organisation > mitosis and meiosis > meiotic recombination > DNA strand exchange > RPA presynaptic filament assembly factor complex > component RPA3 (2):
- CsaV3_3G037350
- CsaV3_5G035370
